MapMan bin: Phytohormone action > signalling peptides > NCRP (non-cysteine-rich-peptide) category > IMA/FEP-peptide activity > IMA/FEP precursor polypeptide
Species: Triticum aestivum
Database: MapMan bin assignment (PLAZA 5.0)
Identifier: 11.10.1.11.1
Parent bin: Phytohormone action > signalling peptides > NCRP (non-cysteine-rich-peptide) category > IMA/FEP-peptide activity

Genes assigned to this bin (13):
- TraesCS3A03G0143100
- TraesCS3A03G0143300
- TraesCS3A03G0602700
- TraesCS3B03G0184500
- TraesCS3B03G0184600
- TraesCS3B03G0184800
- TraesCS3B03G0684100
- TraesCS3D03G0129900
- TraesCS3D03G0130000
- TraesCS3D03G0130100
- TraesCS3D03G0130200
- TraesCS3D03G0554600
- TraesCS7B03G1197000
